Methionine biosynthesis in Alkalicella caledoniensis LB2

Genome GCF_014467015.1 (Clostridia); 3 of 10 orthologous groups present.

- MetC, Cystathionine gamma-synthase (COG0626; EC 2.5.1.48): HYG86_RS02770 (WP_213167424.1, 373 aa), HYG86_RS05865 (WP_213167988.1, 395 aa), HYG86_RS07850 (WP_213168622.1, 402 aa), HYG86_RS12465 (WP_213165898.1, 400 aa)
  O-succinyl-L-homoserine + L-cysteine = L,L-cystathionine + succinate + H(+)
- MET17, O-acetylhomoserine sulfhydrylase (COG2873; EC 2.5.1.49): HYG86_RS13950 (WP_213166194.1, 426 aa)
  O-acetyl-L-homoserine + methanethiol = L-methionine + acetate + H(+)
- MetK, S-adenosylmethionine synthetase (COG0192; EC 2.5.1.6): HYG86_RS00475 (WP_213167029.1, 406 aa), HYG86_RS04730 (WP_213167786.1, 388 aa), HYG86_RS06720 (WP_213168222.1, 394 aa)
  L-methionine + ATP + H2O = S-adenosyl-L-methionine + phosphate + diphosphate
Not found in this genome: ThrA (COG0460), MetA (COG1897), MET2 (COG2021), MetE (COG0620), MetH1 (COG0646), MetH2 (COG1410), MetK2 (COG1812)
